Neisseria gonorrhoeae NCTC13798

Carbohydrate-active enzymes of this genome, by CAZy family (locus or protein name [GenBank protein]).
Taxonomy ID: 485
Lineage: cellular organisms; Bacteria; Pseudomonadati; Pseudomonadota; Betaproteobacteria; Neisseriales; Neisseriaceae; Neisseria
Glycoside Hydrolases (GH) in 11 proteins; GlycosylTransferases (GT) in 27 proteins; Carbohydrate Esterases (CE) in 1 proteins; Carbohydrate-Binding Modules (CBM) in 3 proteins

GH3 (1): SAMEA4076741_00128 (NagZ) [SNU87698.1]
GH23 (2): SAMEA4076741_02267 (SlT) [SNU92314.1]; SAMEA4076741_00706 [SNU90077.1]
GH23+CBM50+CBM50 (1): SAMEA4076741_01182 (MltD) [SNU91276.1]
GH65 (2): SAMEA4076741_01655 (fragment) [SNU91736.1]; SAMEA4076741_01656 (KojP) (fragment) [SNU91737.1]
GH102 (1): SAMEA4076741_01877 (MltA) [SNU91949.1]
GH103 (1): SAMEA4076741_01164 (MltB) [SNU91258.1]
GH104 (1): SAMEA4076741_00978 [SNU90873.1]
GHnc (2): SAMEA4076741_00999 [SNU90918.1]; SAMEA4076741_01830 [SNU91902.1]
GT2 (6): SAMEA4076741_02290 (fragment) [SNU92337.1]; SAMEA4076741_01334 (KfoC) (fragment) [SNU91426.1]; SAMEA4076741_01431 (LgtF) [SNU91516.1]; SAMEA4076741_00335 [SNU88891.1]; SAMEA4076741_02285 (fragment) [SNU92332.1]; SAMEA4076741_02289 (HyaD) (fragment) [SNU92336.1]
GT4 (7): SAMEA4076741_01432 (MshA) [SNU91517.1]; SAMEA4076741_02204 (fragment) [SNU92251.1]; SAMEA4076741_02188 (fragment) [SNU92235.1]; SAMEA4076741_00557 (PimB) (fragment) [SNU89616.1]; SAMEA4076741_02187 (fragment) [SNU92234.1]; SAMEA4076741_02203 (MfpsA) (fragment) [SNU92250.1]; SAMEA4076741_00558 (fragment) [SNU89619.1]
GT8 (2): SAMEA4076741_02287 (Lgtc_1) (fragment) [SNU92334.1]; SAMEA4076741_02288 (Lgtc_2) (fragment) [SNU92335.1]
GT9 (2): SAMEA4076741_00756 (RfaF) [SNU90223.1]; SAMEA4076741_01999 (RfaC) [SNU92061.1]
GT19 (1): SAMEA4076741_02166 (LpxB) [SNU92217.1]
GT25 (2): SAMEA4076741_02291 (Lex1_2) [SNU92338.1]; SAMEA4076741_02286 (Lex1_1) [SNU92333.1]
GT28 (1): SAMEA4076741_01621 (MurG) [SNU91704.1]
GT30 (1): SAMEA4076741_02018 (WaaA) [SNU92079.1]
GT51 (2): SAMEA4076741_00093 (MrcA) [SNU87584.1]; SAMEA4076741_01691 (MtgA) [SNU91772.1]
GT52 (1): SAMEA4076741_00652 (LsT) [SNU89902.1]
GT104 (1): SAMEA4076741_00798 [SNU90350.1]
GT119 (1): SAMEA4076741_01622 (FtsW) [SNU91705.1]
CE11 (1): SAMEA4076741_01863 (LpxC) [SNU91935.1]
CBM50 (2): SAMEA4076741_00684 (NlpD) [SNU90006.1]; SAMEA4076741_02066 [SNU92122.1]